Siroheme biosynthesis in Chitinivorax tropicus

Class: Porphyrin-containing compound metabolism. Proteins placed by automatic annotation (unreviewed entries).

Sub-pathway: precorrin-2 from uroporphyrinogen III
Step 1 of 1: uroporphyrinogen-III C-methyltransferase (EC 2.1.1.107); sirohydrochlorin ferrochelatase (EC 4.99.1.4); precorrin-2 dehydrogenase (EC 1.3.1.76). Genes: cysG (HNQ59_002024, A0A840MU80)
  uroporphyrinogen III + 2 S-adenosyl-L-methionine = precorrin-2 + 2 S-adenosyl-L-homocysteine + H(+) [RHEA:32459]
  siroheme + 2 H(+) = sirohydrochlorin + Fe(2+) [RHEA:24360]
  precorrin-2 + NAD(+) = sirohydrochlorin + NADH + 2 H(+) [RHEA:15613]
